Organism: Aethionema arabicum
Source: PlantRegMap
Method: promoter scan with the factor's binding motif, no further support

Genes with the motif in their promoter (1392):
AA75G00006, AA6G00080, AA20G00105, AA33G00220, AA6G00220, AA19G00062, AA15G00266, AA62G00033, AA61G00295, AA17G00126, AA39G00017, AA3G00164, AA39G00145, AA108G00005, AA57G00306, AA3G00169, AA53G01290, AA19G00054, AA1G00051, AA1399G00002, AA11G00004, AA8G00048, AA39G00180, AA81G00015, AA26G00068,
AA44G00703, AA26G00774, AA61G00088, AA3G00262, AA20G00116, AA53G01236, AA139G00004, AA53G01213, AA32G01073, AA10G00304, AA10G00226, AA156G00004, AA33G00205, AA44G00427, AA65G00178, AA46G00186, AA21G00447, AA4G00126, AA60G00127, AA123G00017, AA8G00056, AA114G00003, AA37G00148, AA106G00015, AA61G00251,
AA65G00285, AA39G00158, AA61G00377, AA60G00282, AA32G00653, AA47G00010, AA33G00188, AA375G00001, AA31G00022, AA26G00131, AA21G00541, AA32G00243, AA37G00143, AA32G00867, AA53G00581, AA53G00395, AA34G00010, AA26G00709, AA44G00377, AA44G00153, AA3G00018, AA39G00445, AA204G00002, AA96G00119, AA53G00940,
AA4G00100, AA57G00207, AA128G00005, AA237G00004, AA4G00105, AA19G00282, AA40G00396, AA53G00477, AA4G00260, AA39G00267, AA6G00030, AA61G00407, AA134G00004, AA1105G00001, AA53G00652, AA99G00003, AA111G00002, AA31G00883, AA13G00105, AA39G00426, AA31G00352, AA19G00314, AA40G00429, AA62G00029, AA32G00817,
AA85G00018, AA275G00003, AA31G00145, AA329G00004, AA239G00001, AA1938G00001, AA26G00044, AA62G00006, AA15G00297, AA2G00073, AA10G00153, AA9G00081, AA32G01003, AA44G00514, AA33G00103, AA3G00163, AA46G00034, AA53G00285, AA17G00096, AA499G00003, AA39G00463, AA78G00002, AA28G00026, AA40G00173, AA31G00434,
AA32G00916, AA420G00005, AA33G00129, AA3G00003, AA4G00207, AA90G00020, AA26G00130, AA22G00042, AA163G00012, AA102G00221, AA5G00132, AA21G00282, AA10G00224, AA51G00036, AA4G00011, AA12G00128, AA19G00260, AA32G00501, AA44G00134, AA29G00303, AA31G00869, AA1972G00002, AA21G00183, AA61G00453, AA10G00025,
AA2G00040, AA57G00037, AA48G00023, AA2G00183, AA12G00003, AA21G00293, AA19G00209, AA26G00732, AA53G01386, AA21G00455, AA40G00535, AA60G00165, AA31G00511, AA10G00254, AA8G00361, AA69G00026, AA17G00134, AA87G00047, AA46G00118, AA65G00307, AA26G00008, AA107G00003, AA198G00026, AA15G00188, AA32G01144,
AA9G00085, AA44G00570, AA30G00165, AA65G00329, AA8G00184, AA4G00226, AA33G00112, AA87G00066, AA9G00130, AA39G00032, AA26G00099, AA60G00096, AA55G00039, AA19G00130, AA39G00344, AA61G00539, AA32G00818, AA87G00192, AA20G00109, AA54G00368, AA54G00002, AA102G00193, AA39G00462, AA21G00245, AA53G00207,
AA93G00191, AA53G00004, AA39G00491, AA53G00459, AA2131G00001, AA6G00227, AA9G00146, AA39G00367, AA111G00011, AA31G00137, AA102G00225, AA124G00014, AA53G00999, AA59G00019, AA36G00033, AA23G00098, AA14G00081, AA53G01232, AA17G00072, AA35G00036, AA31G00503, AA21G00499, AA32G00657, AA77G00002, AA31G00406,
AA26G00032, AA44G00567, AA26G00359, AA61G00597, AA32G00123, AA44G00691, AA29G00336, AA6G00325, AA15G00301, AA131G00033, AA19G00424, AA44G00360, AA31G00027, AA54G00330, AA15G00268, AA61G00655, AA5G00155, AA21G00057, AA96G00152, AA26G00002, AA7G00075, AA39G00009, AA32G00105, AA996G00002, AA6G00258,
AA53G00892, AA57G00231, AA31G00158, AA94G00018, AA302G00002, AA19G00003, AA305G00008, AA61G00163, AA39G00014, AA31G00122, AA93G00084, AA57G00126, AA20G00009, AA33G00217, AA62G00016, AA21G00498, AA290G00002, AA26G00115, AA54G00096, AA102G00129, AA110G00013, AA20G00131, AA5G00197, AA30G00201, AA128G00009,
AA22G00036, AA11G00144, AA43G00013, AA62G00036, AA4G00233, AA15G00039, AA49G00036, AA3G00041, AA26G00611, AA53G00575, AA61G00391, AA19G00453, AA79G00032, AA41G00049, AA44G00553, AA102G00207, AA26G00712, AA29G00317, AA9G00093, AA4G00208, AA19G00061, AA53G01074, AA32G00756, AA23G00016, AA40G00258,
AA62G00027, AA198G00025, AA63G00027, AA30G00235, AA5G00250, AA54G00348, AA31G00600, AA57G00001, AA93G00205, AA21G00444, AA9G00014, AA93G00237, AA26G00736, AA21G00264, AA26G00420, AA134G00043, AA52G00056, AA93G00280, AA10G00188, AA36G00059, AA73G00003, AA6G00348, AA271G00008, AA40G00344, AA26G00356,
AA37G00092, AA74G00028, AA53G00427, AA6G00165, AA57G00241, AA44G00714, AA32G00379, AA53G00505, AA679G00002, AA61G00500, AA81G00004, AA9G00004, AA746G00001, AA53G01244, AA44G00293, AA63G00055, AA108G00011, AA39G00117, AA32G01175, AA4G00055, AA35G00072, AA62G00032, AA117G00006, AA53G01258, AA268G00002,
AA32G00650, AA32G00693, AA53G01328, AA57G00323, AA52G00064, AA14G00057, AA7G00070, AA89G00051, AA129G00006, AA16G00043, AA245G00010, AA54G00407, AA102G00212, AA93G00230, AA131G00050, AA31G00773, AA72G00028, AA2G00164, AA31G00383, AA53G01353, AA430G00001, AA56G00056, AA10G00403, AA5G00104, AA57G00450,
AA31G00076, AA33G00050, AA102G00310, AA37G00109, AA246G00008, AA48G00002, AA26G00376, AA61G00384, AA102G00026, AA32G00630, AA21G00421, AA17G00067, AA33G00201, AA61G00050, AA1G00146, AA25G00160, AA26G00710, AA78G00029, AA4G00066, AA60G00034, AA61G00464, AA4G00176, AA4G00115, AA347G00006, AA98G00007,
AA32G00835, AA26G00575, AA32G00694, AA19G00473, AA15G00171, AA32G00932, AA44G00572, AA5G00101, AA26G00350, AA53G00231, AA91G00004, AA44G00661, AA87G00366, AA37G00178, AA2G00102, AA352G00002, AA93G00193, AA148G00002, AA53G00428, AA102G00208, AA31G00322, AA81G00037, AA33G00206, AA78G00012, AA39G00397,
AA205G00006, AA87G00073, AA87G00321, AA39G00161, AA102G00050, AA181G00001, AA53G01157, AA39G00368, AA53G00555, AA244G00010, AA39G00494, AA114G00008, AA224G00007, AA15G00105, AA10G00172, AA39G00084, AA4G00116, AA96G00043, AA164G00003, AA10G00142, AA15G00257, AA6G00052, AA32G00292, AA11G00025, AA30G00335,
AA91G00005, AA40G00245, AA57G00164, AA44G00354, AA26G00514, AA14G00062, AA26G00652, AA9G00148, AA7G00097, AA224G00010, AA347G00001, AA13G00137, AA41G00048, AA53G00524, AA12G00096, AA60G00172, AA54G00434, AA32G00935, AA22G00069, AA7G00031, AA87G00112, AA204G00009, AA14G00027, AA53G01316, AA8G00054,
AA255G00006, AA118G00030, AA30G00140, AA32G01142, AA67G00025, AA8G00021, AA31G00299, AA15G00169, AA21G00468, AA78G00034, AA87G00186, AA23G00101, AA31G00774, AA78G00005, AA61G00130, AA61G00489, AA15G00070, AA27G00195, AA41G00046, AA32G00486, AA39G00190, AA32G00444, AA21G00540, AA4G00280, AA53G00458,
AA154G00006, AA53G00392, AA44G00166, AA19G00038, AA26G00225, AA25G00161, AA44G00167, AA38G00061, AA31G00030, AA5G00041, AA20G00107, AA32G00376, AA16G00112, AA496G00003, AA60G00006, AA40G00372, AA40G00635, AA53G00040, AA33G00026, AA32G00475, AA31G00174, AA43G00014, AA19G00298, AA32G00816, AA31G00184,
AA31G00135, AA26G00622, AA87G00210, AA39G00644, AA32G00851, AA561G00001, AA57G00208, AA52G00058, AA32G01176, AA102G00214, AA54G00379, AA53G01140, AA4G00205, AA53G00437, AA1G00080, AA29G00135, AA186G00003, AA56G00053, AA39G00802, AA25G00056, AA48G00034, AA44G00667, AA60G00042, AA15G00168, AA24G00005,
AA102G00342, AA8G00020, AA93G00023, AA6G00115, AA32G00755, AA31G00513, AA10G00146, AA48G00030, AA62G00031, AA1469G00001, AA394G00008, AA32G01094, AA21G00211, AA32G00297, AA23G00102, AA32G00409, AA54G00122, AA12G00225, AA18G00156, AA57G00493, AA557G00001, AA93G00089, AA13G00066, AA39G00605, AA147G00001,
AA104G00007, AA26G00816, AA204G00007, AA65G00006, AA40G00588, AA32G00368, AA96G00042, AA33G00338, AA18G00223, AA119G00012, AA33G00218, AA61G00520, AA20G00114, AA26G00334, AA9G00109, AA19G00129, AA32G00175, AA87G00199, AA39G00489, AA70G00011, AA12G00004, AA6G00117, AA93G00012, AA21G00459, AA26G00345,
AA76G00014, AA26G00358, AA10G00367, AA10G00017, AA8G00301, AA31G00142, AA39G00384, AA57G00437, AA6G00259, AA198G00007, AA210G00005, AA9G00105, AA102G00331, AA44G00016, AA57G00051, AA26G00576, AA8G00212, AA1162G00001, AA31G00138, AA483G00005, AA34G00012, AA38G00097, AA12G00133, AA13G00001, AA59G00018,
AA35G00031, AA93G00116, AA57G00472, AA15G00144, AA7G00035, AA53G01412, AA32G00984, AA39G00311, AA53G00449, AA39G00385, AA18G00234, AA21G00451, AA26G00254, AA93G00163, AA8G00330, AA12G00159, AA6G00266, AA60G00099, AA30G00020, AA61G00372, AA54G00312, AA53G00516, AA1G00113, AA32G00392, AA44G00630,
AA57G00500, AA44G00505, AA20G00094, AA87G00319, AA61G00675, AA35G00025, AA40G00222, AA87G00007, AA40G00080, AA39G00790, AA93G00158, AA6G00232, AA21G00351, AA27G00063, AA39G00530, AA91G00002, AA3G00161, AA49G00048, AA53G01126, AA8G00013, AA46G00017, AA53G01037, AA32G00118, AA10G00148, AA26G00494,
AA62G00030, AA11G00058, AA9G00095, AA38G00087, AA127G00010, AA4G00081, AA5G00135, AA606G00004, AA28G00011, AA26G00804, AA7G00083, AA19G00428, AA53G01373, AA22G00021, AA105G00003, AA89G00023, AA10G00412, AA32G00659, AA18G00114, AA33G00074, AA204G00011, AA23G00074, AA115G00008, AA84G00016, AA62G00025,
AA46G00215, AA12G00218, AA15G00126, AA37G00035, AA15G00322, AA19G00189, AA102G00220, AA32G00026, AA13G00022, AA26G00382, AA61G00301, AA36G00013, AA93G00177, AA102G00194, AA33G00123, AA394G00014, AA32G00791, AA5G00080, AA9G00107, AA30G00376, AA32G01114, AA64G00025, AA1237G00001, AA30G00377, AA96G00102,
AA53G00895, AA10G00257, AA1G00044, AA2G00083, AA191G00001, AA732G00001, AA18G00056, AA10G00320, AA57G00141, AA53G00324, AA60G00134, AA39G00746, AA87G00322, AA8G00137, AA13G00128, AA74G00013, AA39G00446, AA8G00316, AA32G00571, AA2G00090, AA19G00217, AA39G00101, AA32G00559, AA26G00342, AA16G00090,
AA35G00054, AA57G00391, AA32G00629, AA276G00003, AA33G00011, AA61G00176, AA32G00012, AA31G00687, AA21G00004, AA62G00034, AA287G00003, AA305G00005, AA61G00343, AA32G00734, AA39G00317, AA65G00217, AA61G00680, AA39G00443, AA32G00613, AA10G00099, AA44G00705, AA61G00186, AA61G00426, AA26G00378, AA14G00003,
AA32G00691, AA57G00122, AA13G00136, AA42G00007, AA39G00427, AA10G00274, AA11G00109, AA21G00253, AA56G00085, AA18G00161, AA32G00351, AA93G00140, AA32G00698, AA20G00108, AA3G00196, AA31G00476, AA9G00057, AA57G00187, AA167G00008, AA347G00005, AA61G00436, AA21G00233, AA711G00001, AA30G00339, AA32G00834,
AA40G00450, AA32G00258, AA17G00093, AA13G00067, AA53G01115, AA30G00264, AA351G00003, AA65G00176, AA10G00307, AA44G00039, AA118G00034, AA32G00751, AA27G00042, AA54G00356, AA41G00022, AA9G00080, AA62G00005, AA37G00097, AA31G00320, AA32G00455, AA134G00023, AA32G00491, AA43G00035, AA12G00099, AA53G00452,
AA30G00202, AA32G00526, AA61G00673, AA13G00081, AA36G00034, AA65G00032, AA31G00310, AA3G00082, AA32G01235, AA55G00050, AA16G00021, AA15G00310, AA55G00068, AA5G00254, AA26G00818, AA96G00087, AA16G00041, AA39G00538, AA28G00002, AA1178G00001, AA40G00571, AA31G00333, AA26G00204, AA27G00216, AA6G00006,
AA30G00024, AA89G00031, AA12G00110, AA12G00060, AA26G00371, AA288G00003, AA39G00626, AA12G00206, AA253G00004, AA19G00300, AA93G00022, AA4G00259, AA27G00196, AA170G00003, AA47G00031, AA87G00301, AA33G00279, AA3G00321, AA18G00145, AA102G00210, AA93G00058, AA79G00046, AA55G00060, AA606G00002, AA57G00070,
AA20G00099, AA116G00011, AA32G00696, AA430G00003, AA65G00096, AA16G00059, AA57G00212, AA44G00010, AA31G00858, AA60G00194, AA40G00221, AA57G00196, AA44G00336, AA1538G00001, AA13G00026, AA8G00300, AA40G00196, AA54G00141, AA24G00034, AA6G00118, AA61G00170, AA996G00003, AA53G01396, AA54G00244, AA43G00037,
AA102G00219, AA37G00157, AA39G00654, AA15G00034, AA32G00649, AA26G00379, AA80G00003, AA31G00666, AA21G00349, AA4G00041, AA74G00003, AA16G00069, AA1165G00002, AA54G00064, AA3G00202, AA347G00004, AA37G00091, AA30G00273, AA61G00046, AA44G00043, AA50G00059, AA53G00319, AA858G00005, AA8G00047, AA4G00180,
AA2G00194, AA53G00235, AA198G00023, AA51G00025, AA53G01333, AA57G00445, AA4G00282, AA6G00249, AA53G00614, AA43G00036, AA87G00049, AA21G00053, AA134G00028, AA455G00001, AA13G00005, AA7G00147, AA93G00141, AA15G00155, AA2G00163, AA44G00717, AA53G00217, AA33G00051, AA39G00500, AA57G00085, AA61G00645,
AA10G00292, AA32G01200, AA30G00071, AA57G00503, AA32G00697, AA32G01141, AA26G00108, AA32G00692, AA137G00003, AA72G00018, AA69G00006, AA40G00534, AA32G00929, AA87G00345, AA53G00424, AA39G00369, AA61G00135, AA9G00205, AA39G00058, AA53G01321, AA53G00404, AA81G00062, AA69G00011, AA65G00180, AA26G00533,
AA62G00035, AA6G00127, AA32G00982, AA26G00517, AA88G00015, AA46G00079, AA20G00070, AA19G00332, AA44G00716, AA26G00419, AA132G00005, AA32G00381, AA50G00063, AA32G00168, AA93G00016, AA31G00698, AA6G00021, AA46G00182, AA53G00218, AA40G00442, AA57G00234, AA53G00814, AA54G00178, AA83G00011, AA15G00100,
AA4G00051, AA57G00009, AA38G00011, AA26G00197, AA15G00267, AA53G01401, AA53G00852, AA4G00043, AA32G00695, AA8G00261, AA100G00008, AA60G00014, AA13G00046, AA81G00056, AA32G00590, AA8G00106, AA31G00560, AA20G00014, AA19G00113, AA30G00346, AA39G00441, AA67G00030, AA3G00190, AA3G00166, AA53G01259,
AA31G00229, AA12G00061, AA15G00200, AA61G00078, AA32G00464, AA40G00394, AA81G00067, AA57G00362, AA89G00002, AA31G00025, AA15G00115, AA128G00008, AA39G00469, AA392G00001, AA31G00435, AA27G00061, AA151G00003, AA265G00001, AA31G00235, AA4G00074, AA16G00060, AA8G00195, AA46G00027, AA65G00060, AA32G01179,
AA1G00125, AA42G00050, AA7G00100, AA53G01170, AA26G00674, AA33G00115, AA26G00295, AA6G00112, AA19G00351, AA57G00066, AA205G00004, AA93G00155, AA114G00001, AA87G00134, AA30G00046, AA43G00005, AA10G00101, AA30G00133, AA38G00001, AA39G00143, AA12G00181, AA10G00491, AA26G00614, AA33G00203, AA15G00069,
AA61G00177, AA447G00004, AA16G00014, AA9G00181, AA39G00455, AA32G00267, AA31G00797, AA26G00523, AA27G00204, AA10G00048, AA90G00021, AA46G00204, AA39G00444, AA11G00052, AA32G01147, AA53G01285, AA39G00736, AA32G00815, AA40G00652, AA40G00425, AA20G00069, AA61G00629, AA23G00037, AA134G00029, AA31G00487,
AA65G00146, AA44G00419, AA53G00824, AA32G00645, AA5G00167, AA39G00118, AA69G00048, AA12G00056, AA32G00560, AA19G00068, AA19G00191, AA54G00425, AA54G00426, AA189G00002, AA48G00022, AA37G00164, AA39G00097, AA87G00143, AA53G00771, AA4G00125, AA32G00224, AA15G00293, AA51G00024, AA62G00052, AA40G00259,
AA33G00348, AA52G00029, AA54G00121, AA11G00092, AA3G00275, AA5G00077, AA26G00081, AA29G00255, AA44G00048, AA21G00129, AA53G00717, AA40G00373, AA61G00160, AA53G00445, AA19G00174, AA168G00044, AA134G00008, AA6G00332, AA61G00204, AA27G00020, AA65G00179, AA20G00025, AA87G00253, AA31G00789, AA3G00180,
AA5G00143, AA26G00815, AA32G00430, AA7G00091, AA57G00468, AA36G00012, AA31G00748, AA21G00074, AA87G00148, AA31G00454, AA58G00001, AA65G00177, AA33G00252, AA39G00809, AA65G00320, AA30G00203, AA26G00562, AA60G00166, AA19G00218, AA4G00010, AA10G00129, AA8G00341, AA21G00379, AA26G00224, AA32G00112,
AA11G00073, AA72G00022, AA18G00243, AA30G00033, AA454G00004, AA53G00601, AA53G01305, AA43G00114, AA32G00966, AA140G00005, AA46G00216, AA203G00001, AA93G00122, AA31G00731, AA102G00049, AA6G00302, AA76G00011, AA121G00004, AA9G00079, AA8G00117, AA58G00031, AA1G00128, AA102G00247, AA16G00093, AA1029G00003,
AA102G00174, AA19G00108, AA57G00359, AA6G00341, AA44G00140, AA9G00165, AA32G00438, AA32G00558, AA42G00009, AA21G00292, AA166G00003, AA79G00036, AA26G00763, AA24G00048, AA85G00014, AA3G00067, AA35G00040, AA57G00382, AA33G00299, AA31G00425, AA1G00122, AA996G00004, AA62G00028, AA43G00081, AA214G00008,
AA24G00042, AA32G00246, AA44G00364, AA53G00332, AA87G00094, AA44G00359, AA446G00003, AA4G00130, AA44G00300, AA87G00100, AA39G00788, AA54G00221, AA6G00119, AA96G00054, AA13G00084, AA198G00006, AA6G00125, AA87G00071, AA31G00632, AA116G00006, AA21G00035, AA45G00010, AA10G00223, AA26G00667, AA26G00343,
AA41G00030, AA62G00026, AA61G00252, AA36G00010, AA44G00428, AA39G00813, AA65G00074, AA246G00012, AA79G00010, AA54G00028, AA32G00417, AA11G00101, AA87G00078, AA40G00436, AA3G00104, AA148G00001, AA53G00779, AA8G00208, AA36G00060, AA131G00072, AA123G00133, AA93G00114, AA6G00077, AA20G00115, AA29G00026,
AA46G00025, AA24G00045, AA31G00724, AA15G00166, AA26G00221, AA5G00052, AA1972G00001, AA32G00534, AA102G00140, AA13G00093, AA198G00005, AA32G00479, AA3G00181, AA2G00170, AA33G00253, AA9G00188, AA43G00082, AA61G00387, AA54G00140, AA4G00033, AA32G00752, AA26G00699, AA21G00034, AA44G00004, AA8G00011,
AA118G00026, AA462G00003, AA31G00606, AA7G00005, AA50G00046, AA26G00427, AA40G00371, AA118G00053, AA32G00247, AA53G00356, AA67G00037, AA8G00179, AA53G01177, AA54G00351, AA21G00036, AA32G00013, AA2270G00001, AA32G00814, AA31G00176, AA20G00113, AA10G00350, AA134G00016, AA8G00065, AA14G00042, AA118G00014,
AA21G00559, AA8G00324, AA96G00117, AA621G00001, AA53G00275, AA25G00084, AA10G00202, AA8G00057, AA15G00119, AA21G00105, AA62G00080, AA6G00307, AA53G00660, AA475G00001, AA61G00318, AA60G00129, AA11G00030, AA4G00132, AA1029G00001, AA32G00594, AA63G00053, AA54G00143, AA268G00004, AA13G00117, AA61G00526,
AA53G00043, AA12G00059, AA15G00062, AA25G00025, AA16G00102, AA53G00352, AA20G00132, AA44G00648, AA61G00558, AA26G00540, AA5G00199, AA72G00003, AA20G00110, AA44G00224, AA6G00267, AA92G00002, AA83G00021, AA15G00305, AA53G00570, AA61G00496, AA69G00027, AA88G00018, AA21G00104, AA21G00419, AA53G00677,
AA23G00075, AA65G00210, AA63G00032, AA26G00541, AA39G00024, AA32G00617, AA476G00001, AA134G00046, AA8G00265, AA32G01169, AA32G00863, AA10G00416, AA60G00170, AA118G00044, AA320G00005, AA39G00266, AA39G00560

Regulon: AA955G00002 targets
